# Phosphotransferase system (PTS) - Paeniglutamicibacter sp. Y32M11
KEGG pathway paey02060
Organism: Paeniglutamicibacter sp. Y32M11 (Prokaryotes > Bacteria > Actinomycetota > Paeniglutamicibacter)
Projected from a reference pathway through KEGG orthologs, so not all of it need apply to this organism.
Class: Environmental Information Processing > Membrane transport

The phosphoenolpyruvate (PEP)-dependent phosphotransferase system (PTS) is a major mechanism used by bacteria for uptake of carbohydrates, particularly hexoses, hexitols, and disaccharides, where the source of energy is from PEP. The PTS consists of two general components, enzyme I (EI) and histidine phosphocarrier protein (HPr), and of membrane-bound sugar specific permeases (enzymes II). Each enzyme II (EII) complex consists of one or two hydrophobic integral membrane domains (domains C and D) and two hydrophilic domains (domains A and B). EII complexes may exist as distinct proteins or as a single multidomain protein. The PTS catalyzes the uptake of carbohydrates and their conversion into their respective phosphoesters during transport. There are four successive phosphoryl transfers in the PTS. Initial autophosphorylation of EI, using PEP as a substrate, is followed by transfer of the phosphoryl group from EI to HPr. EIIA catalyzes the self-phosphoryl transfer from HPr after which the phosphoryl group is transferred to histidine or cysteine residues of EIIB. The sugar is transported through the membrane-bound EIIC and is phosphorylated by the appropriate sugar-specific EIIB.

[Interactions and regulation (reference wiring, genes placed by orthology)]
- Key: -> activation, -| inhibition, => induced expression, =| repressed expression, --- binding, -+- dissociation, ..> indirect effect, -/- lost interaction, ... state change.
- KUF55_18330 [ptsI] -> KUF55_18335 [ptsH] (phosphorylation)
- KUF55_18335 [ptsH] -> KUF55_18325 [fruA]/KUF55_12040 [fruB] (phosphorylation)
- KUF55_18320 [fruK] is linked to beta-D-Fructose 1,6-bisphosphate (relation type not given)

[Genes]
- KUF55_18330: phosphoenolpyruvate--protein phosphotransferase [K08483; EC 2.7.3.9]
- KUF55_18335: HPr family phosphocarrier protein [K02784]
- KUF55_18325: fructose-specific PTS transporter subunit EIIC [K02770; EC 2.7.1.202]
- KUF55_12040: PTS sugar transporter subunit IIA [K02768; EC 2.7.1.202]
- KUF55_18320: 1-phosphofructokinase family hexose kinase [K00882; EC 2.7.1.56]
